IMP biosynthesis via salvage pathway in Geobacillus thermopakistaniensis

Class: Purine metabolism. Proteins placed by automatic annotation (unreviewed entries).

Sub-pathway: IMP from hypoxanthine
Step 1 of 1: hypoxanthine phosphoribosyltransferase (EC 2.4.2.8). Genes: T260_16465 (A0A7U9P540)
  IMP + diphosphate = hypoxanthine + 5-phospho-alpha-D-ribose 1-diphosphate [RHEA:17973]
  GMP + diphosphate = guanine + 5-phospho-alpha-D-ribose 1-diphosphate [RHEA:25424]
